Organism: Candidatus Endolissoclinum faulkneri L5. Proteins placed by automatic annotation (unreviewed entries).

Member: L-erythrulose-1-phosphate isomerase (EC 5.3.1.33). Genes: tpiA (P856_358, V9TRP3)
  L-erythrulose 1-phosphate = D-erythrulose 4-phosphate [RHEA:49588]

Pathway: erythritol degradation (carbohydrate metabolism) in Candidatus Endolissoclinum faulkneri L5.
